RNA biosynthesis > DNA-dependent RNA polymerase complexes > RNA polymerase IV complex > subunit NRPD3
Glycine max, MapMan bin assignment (MapMan store resource 533)

Identifier: 15.1.4.3
Parent bin: RNA biosynthesis > DNA-dependent RNA polymerase complexes > RNA polymerase IV complex

Genes assigned to this bin (2):
- LOC100779047 (DNA-directed RNA polymerases II, IV and V subunit 3)
- LOC100792565 (DNA-directed RNA polymerases II, IV and V subunit 3)
